698956.3 (emmamglass/bacterialvaginosis_interactions): Aminobenzoate degradation
Organism: Gardnerella lacydonensis
4 reactions and 4 genes.
The model file names no subsystems; reactions are grouped by the subsystem or pathway that their identifiers have in BiGG, VMH, KEGG or MetaCyc, so a group may be only a fragment of its pathway.
Gene identifiers with a prefix, such as vei:Veis_0353, appear to be sequence matches in KEGG and can belong to other species.

- Benzamide + H2O => Benzoate + NH3 in the cytosol. Acylamide aminohydrolase (EC 3.5.1.4), encoded by vei:Veis_0353 or lagg:B0E33_10030.
- Nitrobenzol + NADPH + H+ <=> Nitrosobenzene + H2O + NADP in the cytosol. nitrosobenzene:NADP+ oxidoreductase (EC 1.7.1.-), encoded by ag:AAK26512.
- NADPH + H+ + Nitrosobenzene <=> N-Hydroxyarylamine + NADP in the cytosol. hydroxylaminobenzene:NADP+ oxidoreductase (EC 1.7.1.-), encoded by ag:AAK26512.
- Vanillin + H2O + NAD <=> Vanillate + NADH + 2 H+ in the cytosol. vanillin:NAD oxidoreductase (EC 1.2.1.67), encoded by phr:C6569_00880.

Genes: vei:Veis_0353, lagg:B0E33_10030, ag:AAK26512, phr:C6569_00880